L-histidine degradation into L-glutamate in Pedobacter polaris

Class: Amino-acid degradation. Proteins placed by automatic annotation (unreviewed entries).

Sub-pathway: N-formimidoyl-L-glutamate from L-histidine
Step 1 of 3: histidine ammonia-lyase (EC 4.3.1.3). Genes: hutH (FA048_04915, A0A4V6WN92)
  L-histidine = trans-urocanate + NH4(+) [RHEA:21232]
Step 2 of 3: urocanate hydratase (EC 4.2.1.49). Genes: hutU (FA048_04880, A0A4U1CX56)
  4-imidazolone-5-propanoate = trans-urocanate + H2O [RHEA:13101]
Step 3 of 3: imidazolonepropionase (EC 3.5.2.7). Genes: FA048_03080 (A0A4U1CVC3)
  4-imidazolone-5-propanoate + H2O = N-formimidoyl-L-glutamate [RHEA:23660]
